MapMan bin: Lipid metabolism > lipid A biosynthesis > 3-deoxy-D-manno-octulosonic acid (Kdo) transferase (KdtA)
Species: Elaeis guineensis
Database: MapMan bin assignment (PLAZA 5.0)
Identifier: 5.6.6
Parent bin: Lipid metabolism > lipid A biosynthesis

Genes assigned to this bin (2):
- p5.00_sc01965_p0001
- p5.00_sc01965_p0002
